EMBL GEMs Streptomyces specialis type strain GW41 1564, a genome-scale metabolic model of Streptomyces specialis type strain GW41 1564: subsystems with one or two reactions
The model file names no subsystems; reactions are grouped by the subsystem or pathway that their identifiers have in BiGG, VMH, KEGG or MetaCyc, so a group may be only a fragment of its pathway.

Benzoate degradation
- Coenzyme A + 3-Oxoadipyl-CoA => Acetyl-CoA + Succinyl-CoA in the cytosol. 3-oxoadipyl-CoA thiolase (EC 2.3.1.174), encoded by WP_059010668.1.

Aminosugars metabolism
- N-Acetyl-D-glucosamine 6-phosphate <=> N-Acetyl-D-glucosamine 1-phosphate in the cytosol. Phosphoacetylglucosamine mutase (EC 5.4.2.3), encoded by WP_059012915.1.

Propanoate metabolism
- ATP + Coenzyme A + Propionate (n-C3:0) => AMP + Propanoyl-CoA + Diphosphate in the cytosol. Acetyl-CoA synthase (propionate) (EC 6.2.1.17), encoded by WP_059010561.1 or WP_079032002.1.
- ATP + Bicarbonate + Propanoyl-CoA => ADP + H+ + (S)-Methylmalonyl-CoA + Phosphate in the cytosol. Propionyl-CoA carboxylase (EC 6.4.1.3), encoded by (WP_059007479.1 and WP_059013105.1) or (WP_059007479.1 and WP_079031928.1) or (WP_059013251.1 and WP_079031928.1).

Nucleotides
- DAMP + DATP <=> 2 DADP in the cytosol. Adenylate kinase (d form), encoded by WP_059012893.1.
- ATP + H+ + Sulfate => Adenosine 5'-phosphosulfate + Diphosphate in the cytosol. Sulfate adenylyltransferase (EC 2.7.7.4), encoded by WP_059011317.1 and WP_059011318.1.

Purine synthesis
- Adenosine + GTP => AMP + GDP + H+ in the cytosol. Adenosine kinase, encoded by WP_059009015.1.
- Adenosine + DGTP => AMP + DGDP + H+ in the cytosol. Adenosine kinase, encoded by WP_059009015.1.

Thiamine metabolism
- 5-amino-1-(5-phospho-D-ribosyl)imidazole + 2 H+ => 4-Amino-5-hydroxymethyl-2-methylpyrimidine + Glycolaldehyde + Phosphate in the cytosol. 4 amino 5 hydroxymethyl 2 methylpyrimidine synthetase, encoded by WP_059010003.1.

Coenzymes and prosthetic groups
- 5-amino-1-(5-phospho-D-ribosyl)imidazole + H2O => 4-Amino-5-hydroxymethyl-2-methylpyrimidine + Glycolaldehyde + 0.5 O2 + Phosphate in the cytosol. 4 amino 5 hydroxymethyl 2 methylpyrimidine synthetase, encoded by WP_059010003.1.
- Dethiobiotin + 2 Sulfur => Biotin + H+ + Hydrogen sulfide in the cytosol. Biotin synthase (EC 2.8.1.6), encoded by WP_059005955.1.

IMP Biosynthesis
- 5-amino-1-(5-phospho-D-ribosyl)imidazole + CO2 <=> 5-amino-1-(5-phospho-D-ribosyl)imidazole-4-carboxylate + H+ in the cytosol. Phosphoribosylaminoimidazole carboxylase (EC 4.1.1.21), encoded by (WP_059007231.1 and WP_079031908.1) or (WP_059007274.1 and WP_079031908.1).

Ubiquinone Biosynthesis
- 2-Demethylmenaquinone 8 + S-Adenosyl-L-methionine + H+ => S-Adenosyl-L-homocysteine + Menaquinol 8 in the cytosol. S-adenosylmethione:2-demthylmenaquinone methyltransferase (menaquinone 8), encoded by WP_059012738.1.

beta-Alanine metabolism
- Beta-Alanine + Pyruvate <=> L-Alanine + Malonate semialdehyde in the cytosol. B alanine pyruvate aminotransferase (EC 2.6.1.18), no gene assigned.

Alternate Carbon and Nitrogen source, Amines and Polyamines Metabolism
- Betaine aldehyde + H2O + Nicotinamide adenine dinucleotide phosphate => Glycine betaine + 2 H+ + Nicotinamide adenine dinucleotide phosphate - reduced in the cytosol. Betaine-aldehyde dehydrogenase (EC 1.2.1.8), encoded by WP_059008848.1.
- H2O + Choline sulfate => Choline + H+ + Sulfate in the cytosol. CHOLINE-SULFATASE-RXN (EC 3.1.6.6), encoded by WP_079031915.1.

Butanoate metabolism
- Nicotinamide adenine dinucleotide + R R 2 3 Butanediol <=> H+ + Nicotinamide adenine dinucleotide - reduced + R Acetoin in the cytosol. R R  butanediol dehydrogenase (EC 1.1.1.4), encoded by WP_059005704.1.
- CO2 + H2O <=> H+ + Bicarbonate in the cytosol. HCO3 equilibration reaction (EC 4.2.1.1), encoded by WP_059008566.1 or WP_059010563.1 (can also be spontaneous).

Aromatic Compounds Degradation, Toluene Pathway
- O2 + Catechol => 2-Hydroxymuconate semialdehyde in the cytosol. Catechol 2 3 dioxygenase (EC 1.13.11.2), encoded by WP_059005694.1.
- H2O + 2-Hydroxymuconate semialdehyde => Formate + 2 H+ + 2-Oxopent-4-enoate in the cytosol. 2 hydroxymuconic semi aldehyde (EC 3.7.1.9), encoded by WP_059011940.1.

Other Amino Acid Metabolism
- Choline + Nicotinamide adenine dinucleotide => Betaine aldehyde + H+ + Nicotinamide adenine dinucleotide - reduced in the cytosol. Choline dehydrogenase (EC 1.1.1.1), no gene assigned.

Transport, ABC system
- ATP [cytosol] + H2O [cytosol] + Choline sulfate [periplasm] => ADP [cytosol] + H+ [cytosol] + Phosphate [cytosol] + Choline sulfate [cytosol]. Choline sulfate ABC transporter, encoded by (WP_059005646.1 and WP_059005647.1 and WP_079031683.1) or (WP_059005646.1 and WP_059005651.1 and WP_079031683.1).
- ATP [cytosol] + H2O [cytosol] + Urea [periplasm] => ADP [cytosol] + H+ [cytosol] + Phosphate [cytosol] + Urea [cytosol]. Urea transport via ABC system (periplasm), encoded by WP_059005616.1 and WP_059008632.1 and WP_059008633.1 and WP_059008636.1 and WP_079032072.1.

Pyrimidine metabolism
- CTP + H+ + H2O => Ammonium + UTP in the cytosol. DCTP deaminase (EC 3.5.4.13), encoded by WP_059009827.1.
- DUMP + H+ + 5,10-Methylenetetrahydrofolate + Nicotinamide adenine dinucleotide phosphate - reduced => DTMP + Nicotinamide adenine dinucleotide phosphate + 5,6,7,8-Tetrahydrofolate in the cytosol. Thymidylate synthase (FAD dependent) (EC 2.1.1.148), encoded by WP_059011562.1.

Purine metabolism
- ATP + Deoxyguanosine => ADP + DGMP + H+ in the cytosol. Deoxyguanosine kinase (EC 2.7.1.113, 2.7.1.145, 2.7.1.74), no gene assigned.
- ATP + IDP => ADP + ITP in the cytosol. Nucleoside diphosphate kinase  ATPIDP (EC 2.7.4.6), encoded by WP_059013373.1.

Folate biosynthesis
- Dihydroneopterin => Glycolaldehyde + 2 Amino 4 hydroxy 6 hydroxymethyl 7 8 dihydropteridine in the cytosol. Dihydroneopterin aldolase, encoded by WP_059010768.1.

UTP/CTP de novo Synthesis
- (S)-Dihydroorotate + Menaquinone 6 <=> Orotate + Menaquinol 6 in the cytosol. DHORD3 (EC 1.3.3.1), encoded by WP_059008421.1.

Riboflavin metabolism
- GTP + 3 H2O => Formate + 2 H+ + Diphosphate + 2 5 Diamino 6 hydroxy 4 5 phosphoribosylamino pyrimidine in the cytosol. GTP cyclohydrolase II, encoded by WP_059008405.1.
- H+ + H2O + 2 5 Diamino 6 hydroxy 4 5 phosphoribosylamino pyrimidine => 5-Amino-6-(5'-phosphoribosylamino)uracil + Ammonium in the cytosol. Diaminohydroxyphosphoribosylaminopyrimidine deaminase, encoded by WP_059007411.1 or WP_059008717.1.

Methane metabolism
- Formate + Nicotinamide adenine dinucleotide => CO2 + Nicotinamide adenine dinucleotide - reduced in the cytosol. Formate dehydrogenase (EC 1.2.1.2), encoded by WP_059007436.1 and WP_059008199.1.

Iron uptake and metabolism
- 2 Flavodoxin semi oxidized + Nicotinamide adenine dinucleotide phosphate - reduced => 2 Flavodoxin reduced + H+ + Nicotinamide adenine dinucleotide phosphate in the cytosol. Flavodoxin reductase (NADPH), no gene assigned.

Energy Metabolism
- 2 Flavodoxin reduced + H+ + Nicotinamide adenine dinucleotide - reduced + 2 Nicotinamide adenine dinucleotide phosphate <=> 2 Flavodoxin semi oxidized + Nicotinamide adenine dinucleotide + 2 Nicotinamide adenine dinucleotide phosphate - reduced in the cytosol. Flavodoxin : nadp reductase, no gene assigned.

Respiratory chain
- Nicotinamide adenine dinucleotide phosphate + Reduced ferredoxin <=> H+ + Nicotinamide adenine dinucleotide phosphate - reduced + Oxidized ferredoxin in the cytosol. FRDO (EC 1.18.1.2), encoded by WP_059012783.1 and WP_059012785.1.

One carbon pool by folate
- 5,6,7,8-Tetrahydrofolate + S Aminomethyldihydrolipoylprotein => 5,10-Methylenetetrahydrofolate + Ammonium + Dihydrolipolprotein in the cytosol. Glycine cleavage complex (EC 2.1.2.10), encoded by WP_059011847.1 or (WP_059011847.1 and WP_059011849.1).

Glyoxylate and dicarboxylate metabolism
- Glycolate + O2 => Glyoxylate + Hydrogen peroxide in the cytosol. Glycolate oxidase (EC 1.1.3.15), encoded by WP_059013023.1 or WP_079031776.1.
- Glyoxylate + H2O + Nicotinamide adenine dinucleotide => 2 H+ + Nicotinamide adenine dinucleotide - reduced + Oxalate in the cytosol. Glyoxylate oxidase, encoded by WP_059013089.1.

Calvin cycle/Pentose phosphate pathway
- (R)-S-Lactoylglutathione <=> Reduced glutathione + Methylglyoxal in the cytosol. Glyoxalase I; Ni-dependent (EC 4.4.1.5), no gene assigned.

Glutathione metabolism
- 2 Reduced glutathione + Hydrogen peroxide => Oxidized glutathione + 2 H2O in the cytosol. Glutathione peridoxase (EC 1.11.1.9), encoded by WP_059011364.1.

Putative Transporters
- 3-hydroxycinnamic acid [extracellular space] + H+ [extracellular space] <=> 3-hydroxycinnamic acid [cytosol] + H+ [cytosol]. 3-hydroxycinnamic acid transport via proton symport, reversible, encoded by WP_059007406.1.

Terpenoid backbone biosynthesis
- Hydroxymethylglutaryl CoA => Acetoacetate + Acetyl-CoA in the cytosol. Hydroxymethylglutaryl-CoA lyase (EC 4.1.3.4), encoded by WP_059013253.1.

Channel-type facilitator
- Potassium [cytosol] + H+ [extracellular space] => H+ [cytosol] + Potassium [extracellular space]. Potassium transport out via proton antiport, encoded by WP_079032554.1.
- Nitrite [cytosol] => Nitrite [extracellular space]. Nitrite transport, extracellular, encoded by WP_059012465.1.

Starch and sucrose metabolism
- H2O + Maltose => 2 D-Glucose in the cytosol. Alpha glucosidase (EC 3.2.1.20), encoded by WP_059005849.1 or WP_059008671.1.

Fructose and mannose metabolism
- GTP + H+ + D-Mannose 1-phosphate => GDP-D-mannose + Diphosphate in the cytosol. Mannose 1 phosphate guanylyltransferase (EC 2.7.7.13), encoded by WP_059006226.1 or WP_059008350.1.
- Nicotinamide adenine dinucleotide + D-Sorbitol => D-Fructose + H+ + Nicotinamide adenine dinucleotide - reduced in the cytosol. D sorbitol dehydrogenase  D fructose producing (EC 1.1.1.15), encoded by WP_059005697.1 or WP_059005746.1.

Photosynthesis
- H+ + Nicotinamide adenine dinucleotide phosphate - reduced + 0.5 O2 => H2O + Nicotinamide adenine dinucleotide phosphate in the cytosol. Mehler reaction (EC 1.6.3.2), encoded by WP_079031790.1.

Inositol phosphate metabolism
- D-Glucose 6-phosphate => 1D-myo-Inositol 1-phosphate in the cytosol. Myo Inositol 1 phosphate synthase (EC 5.5.1.4), encoded by WP_059010077.1.

1 2 Propanediol Catabolism
- Coenzyme A + Nicotinamide adenine dinucleotide + Propanal <=> H+ + Nicotinamide adenine dinucleotide - reduced + Propanoyl-CoA in the cytosol. Methylmalonate-semialdehyde dehydrogenase (propanol) (EC 1.2.1.87), no gene assigned.

Mannitol Metabolism
- Nicotinamide adenine dinucleotide + D-Mannitol => D-Fructose + H+ + Nicotinamide adenine dinucleotide - reduced in the cytosol. Mannitol dehydrogenase (fructose) (EC 1.1.1.67), encoded by WP_059005704.1.
- Nicotinamide adenine dinucleotide + D-Mannitol <=> H+ + D-Mannose + Nicotinamide adenine dinucleotide - reduced in the cytosol. Mannitol dehydrogenase (EC 1.1.1.255), encoded by WP_059005704.1.

Sugar Metabolism
- Maltoheptaose => Maltooligosyltrehalose in the cytosol. MOTS, encoded by WP_059011340.1.
- H2O + Maltooligosyltrehalose => Maltopentaose + Trehalose in the cytosol. MOTH, encoded by WP_059011346.1.

Nicotinate and nicotinamide metabolism
- H+ + Nicotinate + 5-Phospho-alpha-D-ribose 1-diphosphate => Nicotinate D-ribonucleotide + Diphosphate in the cytosol. NAPRTase (EC 2.4.2.11), encoded by WP_059012689.1.

Other
- H+ + Ammonia <=> Ammonium in the cytosol. Ammomnium proton dissociation, spontaneous (no gene).

NAD Metabolism
- H2O + NMN => Phosphate + N Ribosylnicotinamide C11H15N2O5 in the cytosol. Nicotinamide ribonucleotide phosphohydrolase (EC 3.1.3.5), no gene assigned.

Biomass and maintenance functions
- ATP + H2O => ADP + H+ + Phosphate in the cytosol. Nucleoside-triphosphatase (ATP) (EC 3.6.4.9), encoded by WP_059008536.1 or WP_059009815.1 or WP_079032476.1.
- ATP + H2O => ADP + H+ + Phosphate in the cytosol. ATP maintenance requirement (EC 3.6.1.15, 3.6.1.3, 3.6.1.5), spontaneous (no gene).

Photorespiration/Glyoxylate Degredation
- H+ + Oxalate => CO2 + Formate in the cytosol. Oxalate decarboxylase (EC 4.1.1.2), no gene assigned.

Gluconeogenesis
- H+ + Pyruvate + Lipoamide => CO2 + S-Acetyldihydrolipoamide in the cytosol. Pyruvate dehydrogenase (lipoamide) (EC 1.2.4.1), encoded by WP_059010718.1 or (WP_059009932.1 and WP_059009935.1).
- Coenzyme A + S-Acetyldihydrolipoamide <=> Acetyl-CoA + Dihydrolipoamide in the cytosol. Pyruvate dehydrogenase (dihydrolipoamide) reversible (EC 2.3.1.12), encoded by WP_079032268.1.

Respiration
- ATP + Diphosphate => ADP + Inorganic triphosphate in the cytosol. Polyphosphate kinase, encoded by WP_059005828.1 or WP_079032317.1.
- ATP + Phosphate => ADP + Diphosphate in the cytosol. Polyphosphate kinase, encoded by WP_079032317.1.

CoA Biosynthesis
- D-4'-Phosphopantothenate + ATP + L-Cysteine => N-((R)-4-Phosphopantothenoyl)-L-cysteine + AMP + H+ + Diphosphate in the cytosol. 4'-Phosphopantothenate:L-cysteine ligase (EC 6.3.2.5), encoded by WP_059008416.1.

Vitamin B6 metabolism
- O2 + Pyridoxine => Hydrogen peroxide + Pyridoxal in the cytosol. Pyridoxine oxidase (EC 1.4.3.5), encoded by WP_059006112.1.

Pyridoxine Metabolism
- 2 Hydrogen peroxide + Pyridoxamine => 2 H2O + Ammonium + 0.5 O2 + Pyridoxal in the cytosol. Pyridoxal oxidase (EC 1.4.3.5), encoded by WP_059006112.1.

Secondary transporters
- H+ [extracellular space] + D-Sorbitol [extracellular space] => H+ [cytosol] + D-Sorbitol [cytosol]. D sorbitol transport in via proton symport, no gene assigned.

Cofactor Metabolism
- Fe2+ + Sirohydrochlorin 2 => 2 H+ + Siroheme in the cytosol. SHCHF2, encoded by WP_059008472.1.

Alanine, aspartate and glutamate metabolism
- Pyruvate + L-Serine <=> L-Alanine + Hydroxypyruvate in the cytosol. Serine-pyruvate aminotransferase (EC 2.6.1.51), no gene assigned.

Oxidoreduction of electron transfer metabolites
- H+ + Nicotinamide adenine dinucleotide phosphate - reduced + Succinyl-CoA <=> Coenzyme A + Nicotinamide adenine dinucleotide phosphate + Succinic semialdehyde in the cytosol. Succinyl-coA reductase (NADPH) (EC 1.2.1.76), encoded by WP_059010909.1.

Cofactor and Prosthetic Group Metabolism
- Hydrogen peroxide + Reduced thioredoxin => 2 H2O + Oxidized thioredoxin in the cytosol. Hydrogen peroxide reductase (thioredoxin) (EC 1.11.1.16), encoded by WP_059011364.1 or (WP_059010095.1 and WP_059012366.1).

Tryptophan metabolism
- 2-Oxoglutarate + L-Tryptophan <=> L-Glutamate + Indolepyruvate in the cytosol. Tryptophan transaminase (EC 2.6.1.27), encoded by WP_059007373.1 or WP_059008393.1.

Nucleotides and nucleic acids
- 2 H2O + O2 + Urate => Allantoin + CO2 + Hydrogen peroxide in the cytosol. Uricase (EC 1.7.3.3), no gene assigned.